# Cysteine and methionine metabolism - Glossina fuscipes (tsetse fly)
KEGG pathway gfs00270
Organism: Glossina fuscipes (tsetse fly) (Eukaryotes > Animals > Insects > Diptera)
Genes are placed on KEGG's reference pathway by orthology. The organism may not use every step.
Class: Metabolism > Amino acid metabolism

Cysteine and methionine are sulfur-containing amino acids. Cysteine is synthesized from serine through different pathways in different organism groups. In bacteria and plants, cysteine is converted from serine (via acetylserine) by transfer of hydrogen sulfide. In animals, methionine-derived homocysteine is used as sulfur source and its condensation product with serine (cystathionine) is converted to cysteine. Cysteine is metabolized to pyruvate in multiple routes. Methionine is an essential amino acid, which animals cannot synthesize. In bacteria and plants, methionine is synthesized from aspartate. S-Adenosylmethionine (SAM), synthesized from methionine and ATP, is a methyl group donor in many important transfer reactions including DNA methylation for regulation of gene expression. SAM may also be used to regenerate methionine in the methionine salvage pathway.

## Methionine salvage pathway (module M00034, complete in this genome)
1) L-Methionine => S-Adenosyl-L-methionine. Orthophosphate + Diphosphate + S-Adenosyl-L-methionine <=> ATP + L-Methionine + H2O (R00177, EC 2.5.1.6). Catalysed by S-adenosylmethionine synthetase: Sam-S (119635258).
2) S-Adenosyl-L-methionine => S-Adenosylmethioninamine. S-Adenosyl-L-methionine + H+ <=> S-Adenosylmethioninamine + CO2 (R00178, EC 4.1.1.50). Catalysed by S-adenosylmethionine decarboxylase: SamDC (119637146).
3) S-Adenosylmethioninamine => 5'-Methylthioadenosine. S-Adenosylmethioninamine + Putrescine <=> 5'-Methylthioadenosine + Spermidine (R01920, EC 2.5.1.16). Catalysed by spermidine synthase: SpdS (119639503).
4) 5'-Methylthioadenosine => 5-Methylthio-D-ribose. Reaction R01401. No gene is listed for this step.
5) 5-Methylthio-D-ribose => S-Methyl-5-thio-D-ribose 1-phosphate. Reaction R04143. No gene is listed for this step.
- Alternative to steps 4-5: 5'-Methylthioadenosine => S-Methyl-5-thio-D-ribose 1-phosphate. 5'-Methylthioadenosine + Orthophosphate <=> Adenine + S-Methyl-5-thio-D-ribose 1-phosphate (R01402, EC 2.4.2.28). Catalysed by 5'-methylthioadenosine phosphorylase: 119640972.
6) S-Methyl-5-thio-D-ribose 1-phosphate <=> S-Methyl-5-thio-D-ribulose 1-phosphate (R04420, EC 5.3.1.23). Catalysed by methylthioribose-1-phosphate isomerase: 119638190.
7) S-Methyl-5-thio-D-ribulose 1-phosphate => 2,3-Diketo-5-methylthiopentyl-1-phosphate. S-Methyl-5-thio-D-ribulose 1-phosphate <=> 2,3-Diketo-5-methylthiopentyl-1-phosphate + H2O (R07392, EC 4.2.1.109). Catalysed by methylthioribulose-1-phosphate dehydratase: 119641149.
8) 2,3-Diketo-5-methylthiopentyl-1-phosphate => 2-Hydroxy-3-keto-5-methylthiopentenyl-1-phosphate. Reaction R07393. No gene is listed for this step.
9) 2-Hydroxy-3-keto-5-methylthiopentenyl-1-phosphate => 1,2-Dihydroxy-5-(methylthio)pent-1-en-3-one. Reaction R07394. No gene is listed for this step.
- Alternative to steps 8-9: 2,3-Diketo-5-methylthiopentyl-1-phosphate => 1,2-Dihydroxy-5-(methylthio)pent-1-en-3-one. 2,3-Diketo-5-methylthiopentyl-1-phosphate + H2O <=> 1,2-Dihydroxy-5-(methylthio)pent-1-en-3-one + Orthophosphate (R07395, EC 3.1.3.77). Catalysed by enolase-phosphatase E1: Enoph (119638145).
10) 1,2-Dihydroxy-5-(methylthio)pent-1-en-3-one => 4-Methylthio-2-oxobutanoic acid. 1,2-Dihydroxy-5-(methylthio)pent-1-en-3-one + Oxygen <=> 4-Methylthio-2-oxobutanoic acid + Formate (R07364, EC 1.13.11.54). Catalysed by 1,2-dihydroxy-3-keto-5-methylthiopentene dioxygenase: Adi1 (119632045).
11) 4-Methylthio-2-oxobutanoic acid => L-Methionine. 4-Methylthio-2-oxobutanoic acid + L-Glutamate <=> L-Methionine + 2-Oxoglutarate (R07396, EC 2.6.1.5). Catalysed by tyrosine aminotransferase: Tat (119633236).

## Methionine degradation (module M00035, complete in this genome)
1) L-Methionine => S-Adenosyl-L-methionine. Reaction R00177 (Sam-S), as in step 1 of module M00034.
2) S-Adenosyl-L-methionine => S-Adenosyl-L-homocysteine. Reaction R04858. No gene is listed for this step.
3) S-Adenosyl-L-homocysteine => L-Homocysteine. S-Adenosyl-L-homocysteine + H2O <=> Adenosine + L-Homocysteine (R00192, EC 3.13.2.1). Catalysed by adenosylhomocysteinase: AhcyL1 (119631538), 119636488, 119637564, AhcyL2 (119641729).
4) L-Serine + L-Homocysteine => L-Cystathionine. L-Serine + L-Homocysteine <=> L-Cystathionine + H2O (R01290, EC 4.2.1.22). Catalysed by cystathionine beta-synthase: 119644679.

## Further reactions
- L-Cystathionine => L-Homocysteine. L-Cystathionine + H2O <=> L-Homocysteine + Ammonia + Pyruvate (R01286, EC 4.4.1.13). Catalysed by kynurenine---oxoglutarate transaminase / cysteine-S-conjugate beta-lyase / glutamine---phenylpyruvate transaminase: Kyat (119639561).
- L-Cystathionine <=> L-Cysteine. L-Cystathionine + H2O <=> L-Cysteine + Ammonia + 2-Oxobutanoate (R01001, EC 4.4.1.1). Catalysed by cystathionine gamma-lyase: Cth (119633442).
- S-Adenosyl-L-methionine => S-Adenosyl-L-homocysteine. S-Adenosyl-L-methionine + Glycine <=> S-Adenosyl-L-homocysteine + Sarcosine (R00367, EC 2.1.1.20). Catalysed by glycine N-methyltransferase: 119639614.
- S-Adenosylmethioninamine => 5'-Methylthioadenosine. S-Adenosylmethioninamine + Spermidine <=> 5'-Methylthioadenosine + Spermine (R02869, EC 2.5.1.22). Catalysed by spermine synthase: Sms (119632052).
- 1,2-Dihydroxy-5-(methylthio)pent-1-en-3-one => 3-(Methylthio)propanoate. 1,2-Dihydroxy-5-(methylthio)pent-1-en-3-one + Oxygen <=> 3-(Methylthio)propanoate + Formate + CO (R07363, EC 1.13.11.53). Catalysed by 1,2-dihydroxy-3-keto-5-methylthiopentene dioxygenase: Adi1.
- L-Homocysteine => L-Methionine. S-Methyl-L-methionine + L-Homocysteine <=> 2 L-Methionine (R11063, EC 2.1.1.10). Catalysed by homocysteine S-methyltransferase: 119635386, 119635474.
- 2-Oxobutanoate <=> (S)-2-Aminobutanoate. (S)-2-Aminobutanoate + 2-Oxoglutarate <=> 2-Oxobutanoate + L-Glutamate (R10991, EC 2.6.1.42). Catalysed by branched-chain amino acid aminotransferase: Bcat (119632569).
- (S)-2-Aminobutanoate => gamma-L-Glutamyl-L-2-aminobutyrate. ATP + L-Glutamate + (S)-2-Aminobutanoate <=> ADP + Orthophosphate + gamma-L-Glutamyl-L-2-aminobutyrate (R10993, EC 6.3.2.2). Catalysed by glutamate---cysteine ligase catalytic subunit: Gclc (119644562); glutamate---cysteine ligase regulatory subunit: Gclm (119642009).
- gamma-L-Glutamyl-L-2-aminobutyrate => Ophthalmate. ATP + gamma-L-Glutamyl-L-2-aminobutyrate + Glycine <=> ADP + Orthophosphate + Ophthalmate (R10994, EC 6.3.2.3). Catalysed by glutathione synthase: 119637369.
- 2-Oxobutanoate <=> (S)-2-Aminobutanoate. L-Alanine + 2-Oxobutanoate <=> Pyruvate + (S)-2-Aminobutanoate (R10992, EC 2.6.1.44). Catalysed by alanine-glyoxylate transaminase / (R)-3-amino-2-methylpropionate-pyruvate transaminase: 119632010.
- L-Cysteine <=> Pyruvate. L-Cysteine + H2O <=> Hydrogen sulfide + Pyruvate + Ammonia (R00782, EC 4.4.1.1, 4.4.1.13). Catalysed by kynurenine---oxoglutarate transaminase / cysteine-S-conjugate beta-lyase / glutamine---phenylpyruvate transaminase: Kyat; cystathionine gamma-lyase: Cth.
- L-Cysteine => 3-Sulfino-L-alanine. L-Cysteine + Oxygen <=> 3-Sulfino-L-alanine (R00893, EC 1.13.11.20). Catalysed by cysteine dioxygenase: 119642226.
- 3-Sulfino-L-alanine => 3-Sulfinylpyruvate. 3-Sulfino-L-alanine + 2-Oxoglutarate <=> 3-Sulfinylpyruvate + L-Glutamate (R02619, EC 2.6.1.1). Catalysed by aspartate aminotransferase, cytoplasmic: Got1 (119631627); aspartate aminotransferase, mitochondrial: 119631657, Got2 (119635291).
- Mercaptopyruvate => 3-Mercaptolactate. 3-Mercaptolactate + NAD+ <=> Mercaptopyruvate + NADH + H+ (R03104, EC 1.1.1.27). Catalysed by L-lactate dehydrogenase: 119632274.
- Mercaptopyruvate => Pyruvate. Mercaptopyruvate + Thioredoxin <=> Hydrogen sulfide + Pyruvate + Thioredoxin disulfide (R03105, EC 2.8.1.2). Catalysed by thiosulfate/3-mercaptopyruvate sulfurtransferase: 119631797, 119635109.
- L-Cysteine <=> Mercaptopyruvate. L-Cysteine + 2-Oxoglutarate <=> Mercaptopyruvate + Glutamate (R00896, EC 2.6.1.1). Catalysed by aspartate aminotransferase, cytoplasmic: Got1; aspartate aminotransferase, mitochondrial: 119631657, Got2.
- L-Cysteate <=> 3-Sulfopyruvate. L-Cysteate + 2-Oxoglutarate <=> 3-Sulfopyruvate + L-Glutamate (R02433, EC 2.6.1.1). Catalysed by aspartate aminotransferase, cytoplasmic: Got1; aspartate aminotransferase, mitochondrial: 119631657, Got2.
- L-Cystine => Thiocysteine. L-Cystine + H2O <=> Pyruvate + Ammonia + Thiocysteine (R02408, EC 4.4.1.1, 4.4.1.13). Catalysed by kynurenine---oxoglutarate transaminase / cysteine-S-conjugate beta-lyase / glutamine---phenylpyruvate transaminase: Kyat; cystathionine gamma-lyase: Cth.
- O-Phospho-L-serine <=> 3-Phosphonooxypyruvate. O-Phospho-L-serine + 2-Oxoglutarate <=> 3-Phosphonooxypyruvate + L-Glutamate (R04173, EC 2.6.1.52). Catalysed by phosphoserine aminotransferase: 119634961.
- 3-Phosphonooxypyruvate <=> 3-Phospho-D-glycerate. 3-Phospho-D-glycerate + NAD+ <=> 3-Phosphonooxypyruvate + NADH + H+ (R01513, EC 1.1.1.95). Catalysed by D-3-phosphoglycerate dehydrogenase / 2-oxoglutarate reductase: 119633483, 119633493.
- (2R)-3-Sulfolactate <=> 3-Sulfopyruvate. (2R)-3-Sulfolactate + NAD+ <=> 3-Sulfopyruvate + NADH + H+ (R07136, EC 1.1.1.37). Catalysed by malate dehydrogenase: Mdh1 (119633292); malate dehydrogenase: 119641448, 119642139, 119642149, 119644989.

## Compounds on the reference map, across all species
S-Adenosyl-L-methionine; S-Adenosyl-L-homocysteine; Pyruvate; L-Alanine; L-Aspartate; Glutathione; Sulfate; L-Serine; L-Methionine; Sulfite; L-Cysteine; 2-Oxobutanoate; L-Homocysteine; 5'-Methylthioadenosine; 3-Phospho-D-glycerate; L-Homoserine; Hydrogen sulfide; Methanethiol; L-Aspartate 4-semialdehyde; L-Cystine; L-Cysteate; 3-Sulfino-L-alanine; D-Cysteine; Mercaptopyruvate; O-Acetyl-L-serine; O-Phospho-L-serine; O-Acetyl-L-homoserine; O-Succinyl-L-homoserine; S-Adenosylmethioninamine; 4-Methylthio-2-oxobutanoic acid; 1-Aminocyclopropane-1-carboxylate; L-Homocystine; Thiocysteine; Dehydroalanine; L-Cystathionine; (S)-2-Aminobutanoate; L-Methionine S-oxide; 4-Phospho-L-aspartate; 5-Methylthio-D-ribose; N-Formylmethionine; 3-Phosphonooxypyruvate; S-Inosyl-L-homocysteine; S-Ribosyl-L-homocysteine; S-Methyl-5-thio-D-ribose 1-phosphate; S-Methyl-5-thio-D-ribulose 1-phosphate; Nicotianamine; Aminoacyl-L-methionine; S-Glutathionyl-L-cysteine; 3-Sulfinylpyruvate; 3-Sulfopyruvate; 3-Mercaptolactate; S-Sulfo-L-cysteine; Ethylene; 3-(Methylthio)propanoate; Sulfur dioxide; 1-Deoxy-D-xylulose 5-phosphate; HSO3-; (S)-3-Sulfolactate; (2R)-3-Sulfolactate; 1,2-Dihydroxy-5-(methylthio)pent-1-en-3-one; 2,3-Diketo-5-methylthiopentyl-1-phosphate; 2-Hydroxy-3-keto-5-methylthiopentenyl-1-phosphate; N-Acyl-L-homoserine lactone; 5'-S-Methyl-5'-thioinosine; gamma-L-Glutamyl-L-2-aminobutyrate; Ophthalmate; S-Methyl-1-thio-D-xylulose 5-phosphate

## Modules complete in this genome
- Methionine degradation (M00035)
- Methionine salvage pathway (M00034)
- Cysteine biosynthesis, homocysteine + serine => cysteine (M00338)

## Related pathways
- Glycolysis / Gluconeogenesis; Alanine, aspartate and glutamate metabolism; Glycine, serine and threonine metabolism; Valine, leucine and isoleucine biosynthesis; Taurine and hypotaurine metabolism; Glutathione metabolism; Pyruvate metabolism; Propanoate metabolism; Pantothenate and CoA biosynthesis; Terpenoid backbone biosynthesis; Sulfur metabolism
